evm.TU.supercontig_74.86 targets
Carica papaya, PlantRegMap

Method: promoter motif matches that lie in conserved elements or pass the FunTFBS conservation filter

Targets with a functional binding site (FunTFBS) (14):
evm.TU.supercontig_54.7, evm.TU.supercontig_27.253, evm.TU.supercontig_46.20, evm.TU.supercontig_62.20, evm.TU.supercontig_9.114, evm.TU.supercontig_26.234, evm.TU.supercontig_8.141, evm.TU.supercontig_170.36, evm.TU.supercontig_146.57, evm.TU.contig_30103, evm.TU.supercontig_34.142, evm.TU.supercontig_146.16, evm.TU.supercontig_16.188, evm.TU.supercontig_3.371

Targets with a motif in a conserved element (124):
evm.TU.supercontig_0.64, evm.TU.supercontig_0.65, evm.TU.supercontig_1.120, evm.TU.supercontig_1.222, evm.TU.supercontig_1.29, evm.TU.supercontig_1.410, evm.TU.supercontig_10.49, evm.TU.supercontig_103.10, evm.TU.supercontig_103.33, evm.TU.supercontig_104.39, evm.TU.supercontig_104.45, evm.TU.supercontig_106.33, evm.TU.supercontig_106.38, evm.TU.supercontig_106.90, evm.TU.supercontig_11.105, evm.TU.supercontig_112.7, evm.TU.supercontig_114.15, evm.TU.supercontig_116.27, evm.TU.supercontig_12.142, evm.TU.supercontig_12.216, evm.TU.supercontig_12.6, evm.TU.supercontig_1213.3, evm.TU.supercontig_122.27, evm.TU.supercontig_122.44, evm.TU.supercontig_129.22,
evm.TU.supercontig_13.241, evm.TU.supercontig_13.309, evm.TU.supercontig_131.54, evm.TU.supercontig_132.23, evm.TU.supercontig_1414.1, evm.TU.supercontig_145.14, evm.TU.supercontig_147.24, evm.TU.supercontig_157.44, evm.TU.supercontig_16.82, evm.TU.supercontig_17.228, evm.TU.supercontig_17.23, evm.TU.supercontig_175.29, evm.TU.supercontig_19.165, evm.TU.supercontig_19.179, evm.TU.supercontig_19.197, evm.TU.supercontig_19.202, evm.TU.supercontig_19.65, evm.TU.supercontig_191.3, evm.TU.supercontig_198.4, evm.TU.supercontig_198.5, evm.TU.supercontig_2.245, evm.TU.supercontig_203.4, evm.TU.supercontig_207.10, evm.TU.supercontig_21.236, evm.TU.supercontig_2112.2,
evm.TU.supercontig_224.4, evm.TU.supercontig_23.113, evm.TU.supercontig_23.145, evm.TU.supercontig_25.49, evm.TU.supercontig_25.89, evm.TU.supercontig_250.11, evm.TU.supercontig_26.170, evm.TU.supercontig_26.171, evm.TU.supercontig_26.304, evm.TU.supercontig_2611.1, evm.TU.supercontig_28.33, evm.TU.supercontig_29.123, evm.TU.supercontig_29.133, evm.TU.supercontig_29.146, evm.TU.supercontig_3.1, evm.TU.supercontig_3.130, evm.TU.supercontig_3.166, evm.TU.supercontig_3.359, evm.TU.supercontig_3.37, evm.TU.supercontig_3.421, evm.TU.supercontig_3.65, evm.TU.supercontig_36.12, evm.TU.supercontig_37.189, evm.TU.supercontig_39.53, evm.TU.supercontig_39.96,
evm.TU.supercontig_4.150, evm.TU.supercontig_41.23, evm.TU.supercontig_46.18, evm.TU.supercontig_48.107, evm.TU.supercontig_48.59, evm.TU.supercontig_48.60, evm.TU.supercontig_48.63, evm.TU.supercontig_48.84, evm.TU.supercontig_48.91, evm.TU.supercontig_49.34, evm.TU.supercontig_5.112, evm.TU.supercontig_5.113, evm.TU.supercontig_5.6, evm.TU.supercontig_5.87, evm.TU.supercontig_50.122, evm.TU.supercontig_50.149, evm.TU.supercontig_503.1, evm.TU.supercontig_54.84, evm.TU.supercontig_56.75, evm.TU.supercontig_56.78, evm.TU.supercontig_58.36, evm.TU.supercontig_62.90, evm.TU.supercontig_64.165, evm.TU.supercontig_7.10, evm.TU.supercontig_7.11,
evm.TU.supercontig_7.132, evm.TU.supercontig_7.187, evm.TU.supercontig_73.77, evm.TU.supercontig_75.122, evm.TU.supercontig_75.99, evm.TU.supercontig_77.24, evm.TU.supercontig_8.264, evm.TU.supercontig_80.126, evm.TU.supercontig_80.27, evm.TU.supercontig_80.30, evm.TU.supercontig_81.59, evm.TU.supercontig_83.6, evm.TU.supercontig_83.7, evm.TU.supercontig_86.43, evm.TU.supercontig_87.71, evm.TU.supercontig_9.237, evm.TU.supercontig_9.264, evm.TU.supercontig_9.31, evm.TU.supercontig_9.94, evm.TU.supercontig_91.32, evm.TU.supercontig_91.33, evm.TU.supercontig_929.3, evm.TU.supercontig_94.23, evm.TU.supercontig_94.24
